Organism: Setaria italica
Source: MapMan bin assignment (PLAZA 5.0)

Genes assigned to this bin (3):
- Seita.1G099300
- Seita.3G355300
- Seita.9G082400

MapMan bin: Chromatin organisation > organelle machinery > SWI-B chromatin-remodeling complexes > component SWIB
Identifier: 12.6.1.1
Parent bin: Chromatin organisation > organelle machinery > SWI-B chromatin-remodeling complexes
